Path2Models BMID000000140280: Thiamine metabolism
Organism: Mycobacterium intracellulare MOTT-64
9 reactions and 8 genes.
The model assigns no subsystems; reactions are grouped by the KEGG pathway of their KEGG reaction, so a group may be only a fragment of its pathway. Arrows are two-way because the pipeline did not curate directions.

1. glycine oxidase (MNXR17317_i), EC 1.4.3.19
   2-iminoacetate <=> glycine  (intracellular)
   Genes: thiO [OCQ_47640]

2. L-cysteine:[ThiI] sulfurtransferase (MNXR48815_i), EC 2.8.1.7
   L-cysteine zwitterion + [Enzyme]-cysteine <=> L-alanine zwitterion + [Enzyme]-S-sulfanylcysteine  (intracellular)
   Genes: OCQ_RS15935 [OCQ_32770] or OCQ_RS18575 [OCQ_38140]

3. ATP:4-amino-2-methyl-5-phosphomethylpyrimidine phosphotransferase (MNXR55840_i), EC 2.7.4.7
   2-Methyl-4-amino-5-hydroxymethylpyrimidine diphosphate + ADP <=> ATP + 4-amino-2-methyl-5-phosphonatomethylpyrimidine(2-)  (intracellular)
   Genes: thiD [OCQ_47410]

4. ATP:4-amino-5-hydroxymethyl-2-methylpyrimidine 5-phosphotransferase (MNXR2985_i), EC 2.7.1.49
   H(+) + ADP + 4-amino-2-methyl-5-phosphonatomethylpyrimidine(2-) <=> ATP + 4-amino-5-hydroxymethyl-2-methylpyrimidine  (intracellular)
   Genes: thiD [OCQ_47410]

5. R03472 (MNXR15334_i)
   4-amino-5-hydroxymethyl-2-methylpyrimidine <=> 5-amino-1-(5-phosphonato-D-ribosyl)imidazol-3-ium  (intracellular)
   Genes: thiC [OCQ_47400]

6. 2-methyl-4-amino-5-hydroxymethylpyrimidine-diphosphate:4-methyl-5-(2-phosphoethyl)-thiazole 2-methyl-4-aminopyridine-5-methenyltransferase (MNXR55960_i), EC 2.5.1.3
   H(+) + 2-Methyl-4-amino-5-hydroxymethylpyrimidine diphosphate + 4-methyl-5-(2-phosphonatooxyethyl)thiazole(2-) <=> diphosphate(3-) + thiamine(1+) monophosphate(2-)  (intracellular)
   Genes: thiE [OCQ_47650]

7. ATP:thiamin-phosphate phosphotransferase (MNXR55959_i), EC 2.7.4.16
   ATP + thiamine(1+) monophosphate(2-) <=> ADP + Thiamine diphosphate  (intracellular)
   Genes: OCQ_RS18345 [OCQ_37680]

8. Thiamin diphosphate phosphohydrolase (MNXR55934_i), EC 3.6.1.15
   H2O + Thiamine diphosphate <=> H(+) + thiamine(1+) monophosphate(2-) + phosphate  (intracellular)
   Genes: OCQ_RS18345 [OCQ_37680]

9. 1-Deoxy-D-xylulose-5-phosphate pyruvate-lyase (carboxylating) (MNXR1819_i), EC 2.2.1.7
   H(+) + pyruvate + D-glyceraldehyde 3-phosphate <=> CO(2) + 1-deoxy-D-xylulose 5-phosphate(2-)  (intracellular)
   Genes: dxs [OCQ_35300]